# Histidine metabolism - Drosophila arizonae
KEGG pathway daz00340
Organism: Drosophila arizonae (Eukaryotes > Animals > Insects > Diptera)
Projected from a reference pathway through KEGG orthologs, so not all of it need apply to this organism.
Class: Metabolism > Amino acid metabolism

[Reactions]
Imidazole-4-acetaldehyde => Imidazole-4-acetate. Imidazole-4-acetaldehyde + NAD+ + H2O <=> Imidazole-4-acetate + NADH + H+ (R04065, EC 1.2.1.3). Catalysed by aldehyde dehydrogenase (NAD+): 108610521, Aldh (108611092), 108621109.
Carnosine => L-Histidine. Carnosine + H2O <=> beta-Alanine + L-Histidine (R01166, EC 3.4.13.18). Catalysed by cytosolic nonspecific dipeptidase: 108609647, Cndp2 (108616326).
L-Histidine => Histamine. L-Histidine <=> Histamine + CO2 (R01167, EC 4.1.1.22). Catalysed by histidine decarboxylase: Hdc (108615799).
N-Methylhistamine => Methylimidazole acetaldehyde. N-Methylhistamine + H2O + Oxygen <=> Methylimidazole acetaldehyde + Ammonia + Hydrogen peroxide (R04674, EC 1.4.3.4). Catalysed by monoamine oxidase: shps (108609286).
Methylimidazole acetaldehyde => Methylimidazoleacetic acid. Methylimidazole acetaldehyde + NAD+ + H2O <=> Methylimidazoleacetic acid + NADH + H+ (R04996, EC 1.2.1.5). Catalysed by aldehyde dehydrogenase (NAD(P)+): Aldh-III (108616863).
Carnosine => beta-Alanyl-N(pi)-methyl-L-histidine. S-Adenosyl-L-methionine + Carnosine <=> S-Adenosyl-L-homocysteine + beta-Alanyl-N(pi)-methyl-L-histidine (R02144, EC 2.1.1.22). Catalysed by carnosine N-methyltransferase: 108619443.

[Compounds on the reference map, across all species]
L-Glutamate; 2-Oxoglutarate; L-Aspartate; 5-Phospho-alpha-D-ribose 1-diphosphate; L-Histidine; Carnosine; Histamine; N-Formimino-L-glutamate; Urocanate; L-Histidinol; N-Formyl-L-aspartate; N-Formyl-L-glutamate; L-Histidinol phosphate; N(pi)-Methyl-L-histidine; beta-Alanyl-N(pi)-methyl-L-histidine; 3-(Imidazol-4-yl)-2-oxopropyl phosphate; L-Histidinal; 1-(5-Phospho-D-ribosyl)-ATP; Phosphoribosyl-AMP; Imidazole-4-acetate; Imidazol-5-yl-pyruvate; N-Formimino-L-aspartate; 4-Imidazolone-5-propanoate; 1-(5-Phosphoribosyl)imidazole-4-acetate; D-erythro-1-(Imidazol-4-yl)glycerol 3-phosphate; 1-(5'-Phosphoribosyl)-5-amino-4-imidazolecarboxamide; 5-(5-Phospho-D-ribosylaminoformimino)-1-(5-phosphoribosyl)-imidazole-4-carboxamide; N-(5'-Phospho-D-1'-ribulosylformimino)-5-amino-1-(5''-phospho-D-ribosyl)-4-imidazolecarboxamide; N-Methylhistamine; Imidazole-4-acetaldehyde; (1-Ribosylimidazole)-4-acetate; 4-Imidazolone-5-acetate; 4-(beta-Acetylaminoethyl)imidazole; Hydantoin-5-propionate; Imidazole lactate; Ergothioneine; Thiourocanic acid; 4-Oxoglutaramate; Hercynine; Methylimidazole acetaldehyde; Methylimidazoleacetic acid; N-Carbamyl-L-glutamate; Isoglutamine; Formylisoglutamine; Dihydrourocanate; S-(Hercyn-2-yl)-L-cysteine S-oxide; gamma-L-Glutamyl-S-(hercyn-2-yl)-L-cysteine S-oxide

[Related pathways]
Pentose phosphate pathway; Purine metabolism; Alanine, aspartate and glutamate metabolism
